L-methionine biosynthesis via salvage pathway in Pseudoxanthomonas taiwanensis J19

Class: Amino-acid biosynthesis. Proteins placed by automatic annotation (unreviewed entries).

Sub-pathway: L-methionine from S-methyl-5-thio-alpha-D-ribose 1-phosphate
Step 1 of 6: S-methyl-5-thioribose-1-phosphate isomerase (EC 5.3.1.23). Genes: mtnA (L613_006800000040, A0A562D502)
  5-(methylsulfanyl)-alpha-D-ribose 1-phosphate = 5-(methylsulfanyl)-D-ribulose 1-phosphate [RHEA:19989]
  5-deoxy-alpha-D-ribose 1-phosphate = 5-deoxy-D-ribulose 1-phosphate [RHEA:61296]
Step 2 of 6: methylthioribulose 1-phosphate dehydratase (EC 4.2.1.109). Genes: mtnB (L613_002800000180, A0A562DL00)
  5-(methylsulfanyl)-D-ribulose 1-phosphate = 5-methylsulfanyl-2,3-dioxopentyl phosphate + H2O [RHEA:15549]
Step 3 of 6: acireductone synthase (EC 3.1.3.77). Genes: mtnC (L613_002800000160, A0A562DKY9)
  5-methylsulfanyl-2,3-dioxopentyl phosphate + H2O = 1,2-dihydroxy-5-(methylsulfanyl)pent-1-en-3-one + phosphate [RHEA:21700]
Step 5 of 6: acireductone dioxygenase (Fe(2+)-requiring) (EC 1.13.11.54); acireductone dioxygenase (Ni(2+)-requiring) (EC 1.13.11.53). Genes: mtnD (L613_002800000170, A0A562DL23)
  1,2-dihydroxy-5-(methylsulfanyl)pent-1-en-3-one + O2 = 4-methylsulfanyl-2-oxobutanoate + formate + 2 H(+) [RHEA:24504]
  1,2-dihydroxy-5-(methylsulfanyl)pent-1-en-3-one + O2 = 3-(methylsulfanyl)propanoate + CO + formate + 2 H(+) [RHEA:14161]
